EIF5A hypusination in Phaeoacremonium minimum UCRPA7

Class: Protein modification. Proteins placed by automatic annotation (unreviewed entries).

Member: deoxyhypusine monooxygenase (EC 1.14.99.29). Genes: LIA1 (UCRPA7_6839, R8BEE4)
  [eIF5A protein]-deoxyhypusine + AH2 + O2 = [eIF5A protein]-hypusine + A + H2O [RHEA:14101]
